A KEGG organism pathway
Organism: Glaciihabitans sp. INWT7 (Prokaryotes > Bacteria > Actinomycetota > Glaciihabitans)
Genes are placed on KEGG's reference pathway by orthology. The organism may not use every step.

[Reactions]
  D-Glucose 1-phosphate => dTDP-glucose. dTTP + D-Glucose 1-phosphate <=> Diphosphate + dTDP-glucose (R02328, EC 2.7.7.24). Catalysed by glucose-1-phosphate thymidylyltransferase: rfbA (F1C58_02980).
  dTDP-glucose => dTDP-4-oxo-6-deoxy-D-glucose. dTDP-glucose <=> dTDP-4-oxo-6-deoxy-D-glucose + H2O (R06513, EC 4.2.1.46). Catalysed by dTDP-glucose 4,6-dehydratase: rfbB (F1C58_02960).

[Compounds on the reference map, across all species]
D-Glucose 1-phosphate; dTDP-glucose; dTDP-4-amino-4,6-dideoxy-D-glucose; Acarbose; dTDP-4-oxo-6-deoxy-D-glucose; Validamycin A; 2-epi-5-epi-Valiolone; 2-epi-5-epi-Valiolone 7-phosphate; 5-epi-Valiolone 7-phosphate; 5-epi-Valiolone; 2-Keto-5-epi-valiolone; Valienone; Valienone 7-phosphate; Salbostatin; Cetoniacytone A; Validoxylamine A; alpha-D-Sedoheptulopyranose 7-phosphate; Acarbose 7IV-phosphate; 5-epi-Valiolol 7-phosphate; 1-epi-Valienol 7-phosphate; 1,7-Diphospho-1-epi-valienol; NDP-1-epi-valienol 7-phosphate; dTDP-acarviose-7-phosphate; 1-epi-Valienol 1-phosphate; NDP-1-epi-valienol; Salbostatin 6'-phosphate; Validamine 7-phosphate; Validone 7-phosphate; Validoxylamine A 7'-phosphate; 2-Amino-5-epi-valiolone; 2-Aminovalienone; Cetoniacytone B; Validamycin B; Valienol 1-phosphate; GDP-valienol; Valienol 7-phosphate

Name of this pathway: Acarbose and validamycin biosynthesis - Glaciihabitans sp. INWT7
KEGG pathway gln00525
Class: Metabolism > Biosynthesis of other secondary metabolites

[Related pathways]
  Pentose phosphate pathway; Amino sugar and nucleotide sugar metabolism
